A KEGG organism pathway
Organism: Deinococcus gobiensis (Prokaryotes > Bacteria > Deinococcota > Deinococcus)
Genes are placed on KEGG's reference pathway by orthology. The organism may not use every step.

## Reactions
- L-Glutamate => L-Glutamyl 5-phosphate. ATP + L-Glutamate <=> ADP + L-Glutamyl 5-phosphate (R00239, EC 2.7.2.11). Catalysed by glutamate 5-kinase: DGo_CA1770.
- L-Glutamyl 5-phosphate => L-Glutamate 5-semialdehyde. L-Glutamate 5-semialdehyde + Orthophosphate + NADP+ <=> L-Glutamyl 5-phosphate + NADPH + H+ (R03313, EC 1.2.1.41). Catalysed by glutamate-5-semialdehyde dehydrogenase: DGo_CA1769.

Name of this pathway: Carbapenem biosynthesis - Deinococcus gobiensis
KEGG pathway dgo00332
Class: Metabolism > Biosynthesis of other secondary metabolites

Carbapenems are broad-spectrum beta-lactam antibiotics, which are often considered as the antibiotics of last resort. A naturally occurring carbapenem, thienamycin, was first discovered in Streptomyces cattleya. This diagram shows how a simple carbapenem, carbapenem-3-carboxylate, is synthesized from malonyl-CoA and pyrroline-5-carboxylate. For structurally complex carbapenems, such as thienamycin, olivanic acid, epi-thienamycin and carbapenems of the OA-6129 group, uncertainty remains about the mechanism and timing for the inversion of the C-5 carbapenam bridgehead, the desaturation of the C-2/C-3 bond and the attachment of the C-2 and C-6 side chains.
